L-lysine biosynthesis via DAP pathway in Sediminibacillus albus

Class: Amino-acid biosynthesis. Proteins placed by automatic annotation (unreviewed entries).

Sub-pathway: (S)-tetrahydrodipicolinate from L-aspartate
Step 1 of 4: aspartate kinase (EC 2.7.2.4). Genes: SAMN05216243_0083 (A0A1G8VFW7), SAMN05216243_0459 (A0A1G8VZ46)
  L-aspartate + ATP = 4-phospho-L-aspartate + ADP [RHEA:23776]
Step 2 of 4: aspartate-semialdehyde dehydrogenase (EC 1.2.1.11). Genes: asd (SAMN05216243_0460, A0A1G8W033)
  L-aspartate 4-semialdehyde + phosphate + NADP(+) = 4-phospho-L-aspartate + NADPH + H(+) [RHEA:24284]
Step 3 of 4: 4-hydroxy-tetrahydrodipicolinate synthase (EC 4.3.3.7). Genes: dapA (SAMN05216243_0333, A0A1G8VSN4), dapA (SAMN05216243_0458, A0A1G8VZ51)
  L-aspartate 4-semialdehyde + pyruvate = (2S,4S)-4-hydroxy-2,3,4,5-tetrahydrodipicolinate + H2O + H(+) [RHEA:34171]
Step 4 of 4: 4-hydroxy-tetrahydrodipicolinate reductase (EC 1.17.1.8). Genes: dapB (SAMN05216243_0248, A0A1G8VRC0)
  (S)-2,3,4,5-tetrahydrodipicolinate + NAD(+) + H2O = (2S,4S)-4-hydroxy-2,3,4,5-tetrahydrodipicolinate + NADH + H(+) [RHEA:35323]
  (S)-2,3,4,5-tetrahydrodipicolinate + NADP(+) + H2O = (2S,4S)-4-hydroxy-2,3,4,5-tetrahydrodipicolinate + NADPH + H(+) [RHEA:35331]

Sub-pathway: LL-2,6-diaminopimelate from (S)-tetrahydrodipicolinate (acetylase route)
Step 1 of 3: tetrahydrodipicolinate N-acetyltransferase (EC 2.3.1.89). Genes: dapH (SAMN05216243_0684, A0A1G8WBS2)
  (S)-2,3,4,5-tetrahydrodipicolinate + acetyl-CoA + H2O = L-2-acetamido-6-oxoheptanedioate + CoA [RHEA:13085]
Step 3 of 3: N-acetyldiaminopimelate deacetylase (EC 3.5.1.47). Genes: SAMN05216243_0683 (A0A1G8WBN7)
  N-acetyl-(2S,6S)-2,6-diaminopimelate + H2O = (2S,6S)-2,6-diaminopimelate + acetate [RHEA:20405]

Sub-pathway: DL-2,6-diaminopimelate from LL-2,6-diaminopimelate
Step 1 of 1: diaminopimelate epimerase (EC 5.1.1.7). Genes: dapF (SAMN05216243_1904, A0A1G8YYF7)
  (2S,6S)-2,6-diaminopimelate = meso-2,6-diaminopimelate [RHEA:15393]

Sub-pathway: L-lysine from DL-2,6-diaminopimelate
Step 1 of 1: diaminopimelate decarboxylase (EC 4.1.1.20). Genes: lysA (SAMN05216243_0168, A0A1G8VKH6)
  meso-2,6-diaminopimelate + H(+) = L-lysine + CO2 [RHEA:15101]
